Lipid IV(A) biosynthesis in Martelella mediterranea DSM 17316

Class: Glycolipid biosynthesis. Proteins placed by automatic annotation (unreviewed entries).

Sub-pathway: lipid IV(A) from (3R)-3-hydroxytetradecanoyl-[acyl-carrier-protein] and UDP-N-acetyl-alpha-D-glucosamine
Step 2 of 6: UDP-3-O-acyl-N-acetylglucosamine deacetylase (EC 3.5.1.108). Genes: lpxC (Mame_02482, A0A1U9Z288)
  a UDP-3-O-[(3R)-3-hydroxyacyl]-N-acetyl-alpha-D-glucosamine + H2O = a UDP-3-O-[(3R)-3-hydroxyacyl]-alpha-D-glucosamine + acetate [RHEA:67816]
Step 6 of 6: tetraacyldisaccharide 4'-kinase (EC 2.7.1.130). Genes: lpxK (Mame_01221, A0A1U9YYX7)
  a lipid A disaccharide + ATP = a lipid IVA + ADP + H(+) [RHEA:67840]
